Steroid biosynthesis - Kaistella carnis
KEGG pathway ccas00100
Organism: Kaistella carnis (Prokaryotes > Bacteria > Bacteroidota > Kaistella)
Derived from the reference map by orthology, which does not show that the pathway is active here.
Class: Metabolism > Lipid metabolism

Reactions
Delta7-Avenasterol => 5-Dehydroavenasterol. Delta7-Avenasterol + 2 Ferrocytochrome b5 + Oxygen + 2 H+ <=> 5-Dehydroavenasterol + 2 Ferricytochrome b5 + 2 H2O (R07486, EC 1.14.19.20). Catalysed by Delta7-sterol 5-desaturase: EIB73_06205.
Episterol => 5-Dehydroepisterol. Episterol + 2 Ferrocytochrome b5 + Oxygen + 2 H+ <=> 5-Dehydroepisterol + 2 Ferricytochrome b5 + 2 H2O (R07491, EC 1.14.19.20). Catalysed by Delta7-sterol 5-desaturase: EIB73_06205.
Lathosterol => 7-Dehydrocholesterol. Lathosterol + 2 Ferrocytochrome b5 + Oxygen + 2 H+ <=> 7-Dehydrocholesterol + 2 Ferricytochrome b5 + 2 H2O (R07215, EC 1.14.19.20). Catalysed by Delta7-sterol 5-desaturase: EIB73_06205.
Episterol => 5,7,24(28)-Ergostatrienol. Episterol + 2 Ferrocytochrome b5 + Oxygen + 2 H+ <=> 5,7,24(28)-Ergostatrienol + 2 Ferricytochrome b5 + 2 H2O (R07505). Catalysed by Delta7-sterol 5-desaturase: EIB73_06205.
